Carotenoid biosynthesis - Halococcus dombrowskii
KEGG pathway hdo00906
Organism: Halococcus dombrowskii (Prokaryotes > Archaea > Methanobacteriota > Halococcus)
The steps and any description are KEGG's general ones. This genome's genes are matched to them by orthology.
Class: Metabolism > Metabolism of terpenoids and polyketides

## Bacterioruberin biosynthesis, archaea, lycopene => bacterioruberin (module M01041, complete in this genome)
Step 1: Lycopene => Dihydroisopentenyldehydrorhodopin. Dimethylallyl diphosphate + Lycopene + H2O <=> Dihydroisopentenyldehydrorhodopin + Diphosphate (R12285, EC 2.5.1.150). Catalysed by lycopene elongase/hydratase (dihydrobisanhydrobacterioruberin-forming): MUK72_08395.
Step 2: Dihydroisopentenyldehydrorhodopin => Isopentenyldehydrorhodopin. Dihydroisopentenyldehydrorhodopin + Acceptor <=> Isopentenyldehydrorhodopin + Reduced acceptor (R12708, EC 1.3.99.37). Catalysed by 1-hydroxy-2-isopentenylcarotenoid 3,4-desaturase: crtI (MUK72_08390).
Step 3: Isopentenyldehydrorhodopin => Dihydrobisanhydrobacterioruberin. Dimethylallyl diphosphate + Isopentenyldehydrorhodopin + H2O <=> Dihydrobisanhydrobacterioruberin + Diphosphate (R12286, EC 2.5.1.150). Catalysed by lycopene elongase/hydratase (dihydrobisanhydrobacterioruberin-forming): MUK72_08395.
Step 4: Dihydrobisanhydrobacterioruberin => Bisanhydrobacterioruberin. Dihydrobisanhydrobacterioruberin + Acceptor <=> Bisanhydrobacterioruberin + Reduced acceptor (R12709, EC 1.3.99.37). Catalysed by 1-hydroxy-2-isopentenylcarotenoid 3,4-desaturase: crtI.
Step 5: Bisanhydrobacterioruberin => Monoanhydrobacterioruberin. Monoanhydrobacterioruberin <=> Bisanhydrobacterioruberin + H2O (R12712, EC 4.2.1.161). Catalysed by bisanhydrobacterioruberin hydratase: MUK72_08400.
Step 6: Monoanhydrobacterioruberin => Bacterioruberin. Bacterioruberin <=> Monoanhydrobacterioruberin + H2O (R12711, EC 4.2.1.161). Catalysed by bisanhydrobacterioruberin hydratase: MUK72_08400.

## Further reactions
  Geranylgeranyl diphosphate => Prephytoene diphosphate. 2 Geranylgeranyl diphosphate <=> Diphosphate + Prephytoene diphosphate (R02065, EC 2.5.1.32). Catalysed by 15-cis-phytoene synthase: MUK72_08405.
  Prephytoene diphosphate => 15-cis-Phytoene. Prephytoene diphosphate <=> Diphosphate + 15-cis-Phytoene (R04218, EC 2.5.1.32). Catalysed by 15-cis-phytoene synthase: MUK72_08405.
  Prephytoene diphosphate => 15-cis-Phytoene. Prephytoene diphosphate <=> all-trans-Phytoene + Diphosphate (R07270, EC 2.5.1.32). Catalysed by 15-cis-phytoene synthase: MUK72_08405.

## Modules complete in this genome
  Bacterioruberin biosynthesis, archaea, lycopene => bacterioruberin (M01041)
